Gut microbiome atlas model msp_0269: Glutathione metabolism
Organism: unclassified Clostridiales 5 (metagenomic species pangenome msp_0269)
4 reactions.
The model file names no subsystems; reactions are grouped by the subsystem or pathway that their identifiers have in BiGG, VMH, KEGG or MetaCyc, so a group may be only a fragment of its pathway.

1. Isocitrate:NADP+ oxidoreductase (decarboxylating) (rxn00198), EC 1.1.1.42
   NADP + Isocitrate → NADPH + CO2 + 2-Oxoglutarate  (cytosol)

2. glutathione hydralase (periplasmic) (rxn00350), EC 2.3.2.2, 3.4.11.4
   H2O + GSH ⇌ L-Glutamate + Cys-Gly  (cytosol)

3. membrane alanyl aminopeptidase (rxn00650), EC 3.4.11.2, 3.4.11.1, 3.4.11.23, 3.4.13.3
   H2O + Cys-Gly ⇌ Glycine + L-Cysteine  (cytosol)

4. S-adenosylmethioninamine:cadaverine 3-aminopropyltransferase (rxn12049), EC 2.5.1.16
   S-Adenosylmethioninamine + Cadaverine → H+ + 5-Methylthioadenosine + Aminopropylcadaverine  (cytosol)